Organism: Methanospirillum stamsii. Proteins placed by automatic annotation (unreviewed entries).

Sub-pathway: L-threonine from L-aspartate
Step 1 of 5: aspartate kinase (EC 2.7.2.4). Genes: DLD82_01255 (A0A2V2NBN2)
  L-aspartate + ATP = 4-phospho-L-aspartate + ADP [RHEA:23776]
Step 5 of 5: threonine synthase (EC 4.2.3.1). Genes: DLD82_14625 (A0A2V2N615)
  O-phospho-L-homoserine + H2O = L-threonine + phosphate [RHEA:10840]

Not placed at a step:
Other members. Genes: asd (DLD82_08695, A0A2V2NAJ1), DLD82_09460 (A0A2V2NAV6)

Pathway: L-threonine biosynthesis (amino-acid biosynthesis) in Methanospirillum stamsii.
